Starch and sucrose metabolism - Fidelibacter multiformis
KEGG pathway fml00500
Organism: Fidelibacter multiformis (Prokaryotes > Bacteria > Fidelibacterota > Fidelibacter)
Genes are placed on KEGG's reference pathway by orthology. The organism may not use every step.
Only part of this genome's gene assignments is listed here.
Class: Metabolism > Carbohydrate metabolism

Glycogen biosynthesis, glucose-1P => glycogen/starch (module M00854, complete in this genome):
(1) D-Glucose 1-phosphate => UDP-glucose. Reaction R00289.
(2) UDP-glucose => Amylose. Reaction R00292.
(3) From the substrate of step 1: D-Glucose 1-phosphate => ADP-glucose. ATP + D-Glucose 1-phosphate <=> Diphosphate + ADP-glucose (R00948, EC 2.7.7.27). Catalysed by glucose-1-phosphate adenylyltransferase: FMIA91_04650.
(4) ADP-glucose => Amylose. ADP-glucose + Amylose <=> ADP + Amylose (R02421, EC 2.4.1.21). Catalysed by starch synthase: FMIA91_12240.
(5) Amylose <=> Starch (R02110, EC 2.4.1.18). Catalysed by 1,4-alpha-glucan branching enzyme: glgB (FMIA91_22220).

Further reactions:
- Starch => D-Glucose 1-phosphate. Starch + Orthophosphate <=> Amylose + D-Glucose 1-phosphate (R02111, EC 2.4.1.1). Catalysed by 4-alpha-glucanotransferase: malQ (FMIA91_02930).
- D-Glucose => D-Glucose 6-phosphate. ATP + D-Glucose <=> ADP + D-Glucose 6-phosphate (R00299, EC 2.7.1.2). Catalysed by glucokinase: glcK (FMIA91_07670).
- Cellulose => Cellodextrin. Cellulose + H2O <=> Cellulose + Cellodextrin (R11307, EC 3.2.1.4). Catalysed by endoglucanase: FMIA91_07660.
- Cellodextrin <=> Cellobiose (R11308, EC 3.2.1.4). Catalysed by endoglucanase: FMIA91_07660.
- Starch <=> Dextrin + Maltose (R02112, EC 3.2.1.133). Catalysed by cyclomaltodextrinase / maltogenic alpha-amylase / neopullulanase: FMIA91_13070.
- Maltose => D-Glucose + Amylose. Amylose + n D-Glucose <=> n Maltose (R05196, EC 2.4.1.25). Catalysed by 4-alpha-glucanotransferase: malQ.
- Cyclomaltodextrin => Maltodextrin. Cyclomaltodextrin + H2O <=> Maltodextrin (R03122, EC 3.2.1.54). Catalysed by cyclomaltodextrinase / maltogenic alpha-amylase / neopullulanase: FMIA91_13070.
- Maltodextrin => Maltose. Maltodextrin + H2O <=> Maltose (R11262, EC 3.2.1.133). Catalysed by cyclomaltodextrinase / maltogenic alpha-amylase / neopullulanase: FMIA91_13070.

Modules complete in this genome:
- Glycogen degradation, glycogen => glucose-6P (M00855)
- Glycogen biosynthesis, glucose-1P => glycogen/starch (M00854)
